UMP biosynthesis via de novo pathway in Tritonibacter horizontis

Class: Pyrimidine metabolism. Proteins placed by automatic annotation (unreviewed entries).

Sub-pathway: (S)-dihydroorotate from bicarbonate
Step 1 of 3: carbamoyl-phosphate synthase (glutamine-hydrolyzing) (EC 6.3.5.5); glutaminase (EC 3.5.1.2). Genes: carA_2 (TRIHO_11560, A0A132C065)
  hydrogencarbonate + L-glutamine + 2 ATP + H2O = carbamoyl phosphate + L-glutamate + 2 ADP + phosphate + 2 H(+) [RHEA:18633]
  L-glutamine + H2O = L-glutamate + NH4(+) [RHEA:15889]
Step 1 of 3: carbamoyl-phosphate synthase (glutamine-hydrolyzing) (EC 6.3.5.5); carbamoyl-phosphate synthase (ammonia) (EC 6.3.4.16). Genes: carB (TRIHO_12300, A0A132C006)
  hydrogencarbonate + L-glutamine + 2 ATP + H2O = carbamoyl phosphate + L-glutamate + 2 ADP + phosphate + 2 H(+) [RHEA:18633]
  hydrogencarbonate + NH4(+) + 2 ATP = carbamoyl phosphate + 2 ADP + phosphate + 2 H(+) [RHEA:18029]
Step 2 of 3: aspartate carbamoyltransferase (EC 2.1.3.2). Genes: pyrB (TRIHO_34610, A0A132BTH9)
  carbamoyl phosphate + L-aspartate = N-carbamoyl-L-aspartate + phosphate + H(+) [RHEA:20013]
Step 3 of 3: dihydroorotase (EC 3.5.2.3). Genes: pyrC_1 (TRIHO_28620, A0A132BVA0)
  (S)-dihydroorotate + H2O = N-carbamoyl-L-aspartate + H(+) [RHEA:24296]

Sub-pathway: UMP from orotate
Step 1 of 2: orotate phosphoribosyltransferase (EC 2.4.2.10). Genes: pyrE (TRIHO_28600, A0A132BVX3)
  orotidine 5'-phosphate + diphosphate = orotate + 5-phospho-alpha-D-ribose 1-diphosphate [RHEA:10380]
Step 2 of 2: orotidine-5'-phosphate decarboxylase (EC 4.1.1.23). Genes: pyrF (TRIHO_22370, A0A132BY98)
  orotidine 5'-phosphate + H(+) = UMP + CO2 [RHEA:11596]
